UDP-N-acetyl-alpha-D-glucosamine biosynthesis in Arenimonas oryziterrae DSM 21050 = YC6267

Class: Nucleotide-sugar biosynthesis. Proteins placed by automatic annotation (unreviewed entries).

Sub-pathway: UDP-N-acetyl-alpha-D-glucosamine from N-acetyl-alpha-D-glucosamine 1-phosphate
Step 1 of 1: UDP-N-acetylglucosamine diphosphorylase (EC 2.7.7.23); glucosamine-1-phosphate N-acetyltransferase (EC 2.3.1.157). Genes: glmU (N789_13595, A0A091ASQ2)
  N-acetyl-alpha-D-glucosamine 1-phosphate + UTP + H(+) = UDP-N-acetyl-alpha-D-glucosamine + diphosphate [RHEA:13509]
  alpha-D-glucosamine 1-phosphate + acetyl-CoA = N-acetyl-alpha-D-glucosamine 1-phosphate + CoA + H(+) [RHEA:13725]
